# Predicted complex DNASE2B-WIPI1
Organism: Homo sapiens
Complex Portal accession: CPX-21988

Components:
WIPI1 (WD repeat domain phosphoinositide-interacting protein 1, UniProt Q5MNZ9)
DNASE2B (Deoxyribonuclease-2-beta, UniProt Q8WZ79)

hu.MAP: huMAP3_04312.1
Evidence: machine learning method evidence used in automatic assertion (ECO:0008004)